EMBL GEMs Bacillus tuaregi Marseille P2489: Glutamate metabolism
Organism: Bacillus tuaregi Marseille P2489
4 reactions and 6 genes.
The model file names no subsystems; reactions are grouped by the subsystem or pathway that their identifiers have in BiGG, VMH, KEGG or MetaCyc, so a group may be only a fragment of its pathway.

- ATP + L-Glutamate + Ammonium => ADP + L-Glutamine + H+ + Phosphate in the cytosol. Glutamine synthetase (EC 6.3.1.2), encoded by WP_071393584.1 or WP_071394985.1.
- L-Glutamine + H2O => L-Glutamate + Ammonium in the cytosol. Glutaminase (EC 6.3.5.5), encoded by WP_071392919.1.
- L-Glutamate + H2O + Nicotinamide adenine dinucleotide => 2-Oxoglutarate + H+ + Nicotinamide adenine dinucleotide - reduced + Ammonium in the cytosol. Glutamate dehydrogenase  NAD (EC 1.4.1.4), encoded by WP_071393957.1 or WP_071395617.1.
- L-Glutamate + H2O + Nicotinamide adenine dinucleotide phosphate <=> 2-Oxoglutarate + H+ + Nicotinamide adenine dinucleotide phosphate - reduced + Ammonium in the cytosol. Glutamate dehydrogenase (NADP) (EC 1.4.1.4), encoded by WP_071393179.1.